MapMan bin: Vesicle trafficking > Coat protein II (COPII) coatomer machinery > coat protein complex
Species: Ostreococcus lucimarinus
Database: MapMan bin assignment (Mercator4 X4, Ensembl Plants 39)
Identifier: 22.4.1
Parent bin: Vesicle trafficking > Coat protein II (COPII) coatomer machinery
Child terms with annotated genes: Vesicle trafficking > Coat protein II (COPII) coatomer machinery > coat protein complex > Sec13 scaffolding component (1); Vesicle trafficking > Coat protein II (COPII) coatomer machinery > coat protein complex > Sec31 scaffolding component (1); Vesicle trafficking > Coat protein II (COPII) coatomer machinery > coat protein complex > Sec23/24 cargo adaptor subcomplex (4)

Vesicle trafficking > Coat protein II (COPII) coatomer machinery > coat protein complex > Sec13 scaffolding component (1):
- OSTLU_17465 (hypothetical protein)

Vesicle trafficking > Coat protein II (COPII) coatomer machinery > coat protein complex > Sec31 scaffolding component (1):
OSTLU_39452

Vesicle trafficking > Coat protein II (COPII) coatomer machinery > coat protein complex > Sec23/24 cargo adaptor subcomplex (4):
OSTLU_33543, OSTLU_44386, OSTLU_16541, OSTLU_88822
